Clusters of the STRING functional association network
Organism: Microtetraspora glauca

Mixed, incl. LysE type translocator, and Aminotransferase class I and II: GCA_001570385_00026; GCA_001570385_00028; GCA_001570385_01655; GCA_001570385_02322; GCA_001570385_02351; GCA_001570385_02355; GCA_001570385_03224; GCA_001570385_03247; GCA_001570385_04408; GCA_001570385_04409; GCA_001570385_05007; GCA_001570385_05008; GCA_001570385_05009; GCA_001570385_05058; GCA_001570385_05059; GCA_001570385_05425; GCA_001570385_05426; GCA_001570385_05427; GCA_001570385_05848; GCA_001570385_05849; GCA_001570385_05949; GCA_001570385_06113; GCA_001570385_06261; GCA_001570385_06262; GCA_001570385_06263; GCA_001570385_06264
Mixed, incl. LysE type translocator, and EamA-like transporter family: GCA_001570385_01655; GCA_001570385_02322; GCA_001570385_02351; GCA_001570385_02355; GCA_001570385_03224; GCA_001570385_03247; GCA_001570385_05058; GCA_001570385_05059; GCA_001570385_06113; GCA_001570385_06261; GCA_001570385_06262; GCA_001570385_06263; GCA_001570385_06264
Mixed, incl. L-threonine transmembrane transporter activity, and LysE type translocator: GCA_001570385_01655; GCA_001570385_02322; GCA_001570385_02355; GCA_001570385_03247; GCA_001570385_06113
Mixed, incl. Xylene degradation, and Rieske [2Fe-2S] domain: GCA_001570385_02017; GCA_001570385_02022; GCA_001570385_02023; GCA_001570385_02045; GCA_001570385_02046; GCA_001570385_02047; GCA_001570385_02048; GCA_001570385_02049; GCA_001570385_02051; GCA_001570385_03873; GCA_001570385_03874; GCA_001570385_03875; GCA_001570385_03876; GCA_001570385_04889; GCA_001570385_04890; GCA_001570385_04891; GCA_001570385_04892; GCA_001570385_04896; GCA_001570385_04897; GCA_001570385_04898; GCA_001570385_04901; GCA_001570385_04902; GCA_001570385_04903; GCA_001570385_05645; GCA_001570385_05646; GCA_001570385_05647; GCA_001570385_05648; GCA_001570385_05649; GCA_001570385_05650; GCA_001570385_05651; GCA_001570385_05652; GCA_001570385_05653; GCA_001570385_05655; GCA_001570385_05656; GCA_001570385_06719; GCA_001570385_06720; GCA_001570385_06721; GCA_001570385_06797; GCA_001570385_08486; GCA_001570385_08488; GCA_001570385_08489; GCA_001570385_08490; GCA_001570385_08491; GCA_001570385_08492
Mixed, incl. Aromatic hydrocarbons catabolism, and Rieske [2Fe-2S] domain: GCA_001570385_02017; GCA_001570385_02022; GCA_001570385_02023; GCA_001570385_02045; GCA_001570385_02046; GCA_001570385_02047; GCA_001570385_02048; GCA_001570385_02049; GCA_001570385_02051; GCA_001570385_03873; GCA_001570385_03874; GCA_001570385_03875; GCA_001570385_03876; GCA_001570385_04901; GCA_001570385_04902; GCA_001570385_04903; GCA_001570385_05655; GCA_001570385_05656; GCA_001570385_06719; GCA_001570385_06720; GCA_001570385_06721; GCA_001570385_06797; GCA_001570385_08486; GCA_001570385_08488; GCA_001570385_08489; GCA_001570385_08490; GCA_001570385_08491; GCA_001570385_08492
Mixed, incl. LysE type translocator, and Protein of unknown function (DUF3159): GCA_001570385_02351; GCA_001570385_03224; GCA_001570385_06261; GCA_001570385_06262; GCA_001570385_06263; GCA_001570385_06264
Mixed, incl. Dioxin degradation, and Rieske [2Fe-2S] domain: GCA_001570385_02017; GCA_001570385_02022; GCA_001570385_02023; GCA_001570385_03873; GCA_001570385_03874; GCA_001570385_03875; GCA_001570385_03876; GCA_001570385_04901; GCA_001570385_04902; GCA_001570385_04903; GCA_001570385_05655; GCA_001570385_05656; GCA_001570385_06719; GCA_001570385_06720; GCA_001570385_06721; GCA_001570385_06797; GCA_001570385_08486; GCA_001570385_08488; GCA_001570385_08489; GCA_001570385_08490; GCA_001570385_08491; GCA_001570385_08492
Mixed, incl. Pyridoxamine 5-phosphate oxidase, and Aminoacyl-tRNA editing domain: GCA_001570385_00026; GCA_001570385_00028; GCA_001570385_04408; GCA_001570385_04409; GCA_001570385_05425; GCA_001570385_05426; GCA_001570385_05427; GCA_001570385_05848; GCA_001570385_05849; GCA_001570385_05949
Pyridoxamine 5-phosphate oxidase, and Aminotransferase class I and II: GCA_001570385_04408; GCA_001570385_04409; GCA_001570385_05848; GCA_001570385_05849; GCA_001570385_05949
Mixed, incl. Dioxin degradation, and Response to lipid: GCA_001570385_04901; GCA_001570385_04902; GCA_001570385_04903; GCA_001570385_06719; GCA_001570385_06720; GCA_001570385_06721; GCA_001570385_08486; GCA_001570385_08488; GCA_001570385_08489; GCA_001570385_08490; GCA_001570385_08491; GCA_001570385_08492
Dioxin degradation: GCA_001570385_04901; GCA_001570385_04902; GCA_001570385_04903; GCA_001570385_06719; GCA_001570385_06720; GCA_001570385_06721
Mixed, incl. Prevention of phagosomal-lysosomal fusion, and HxlR-like helix-turn-helix: GCA_001570385_00249; GCA_001570385_00250; GCA_001570385_00251; GCA_001570385_00826; GCA_001570385_02268; GCA_001570385_02631; GCA_001570385_02632; GCA_001570385_02633; GCA_001570385_04084; GCA_001570385_04085; GCA_001570385_04445; GCA_001570385_07295; GCA_001570385_07603; GCA_001570385_07604; GCA_001570385_07715; GCA_001570385_07829; GCA_001570385_08539
Uncharacterised MFS-type transporter YbfB, and Prevention of phagosomal-lysosomal fusion: GCA_001570385_00249; GCA_001570385_00250; GCA_001570385_00251; GCA_001570385_00826; GCA_001570385_02268; GCA_001570385_04084; GCA_001570385_04085; GCA_001570385_07603; GCA_001570385_07604; GCA_001570385_07715; GCA_001570385_07829; GCA_001570385_08539
HxlR-like helix-turn-helix, and Prevention of phagosomal-lysosomal fusion: GCA_001570385_00826; GCA_001570385_02268; GCA_001570385_04084; GCA_001570385_04085; GCA_001570385_07829; GCA_001570385_08539
Mixed, incl. Thiamine pyrophosphate enzyme, central domain, and Response to oxygen-containing compound: GCA_001570385_02631; GCA_001570385_02632; GCA_001570385_02633; GCA_001570385_04445; GCA_001570385_07295
Mixed, incl. Bacterial regulatory helix-turn-helix protein, lysR family, and Pentapeptide repeats (8 copies): GCA_001570385_00325; GCA_001570385_00558; GCA_001570385_00559; GCA_001570385_00827; GCA_001570385_01116; GCA_001570385_01145; GCA_001570385_01222; GCA_001570385_01307; GCA_001570385_01350; GCA_001570385_01351; GCA_001570385_01352; GCA_001570385_01684; GCA_001570385_02004; GCA_001570385_02019; GCA_001570385_02281; GCA_001570385_02338; GCA_001570385_02340; GCA_001570385_02345; GCA_001570385_02460; GCA_001570385_02611; GCA_001570385_02612; GCA_001570385_02824; GCA_001570385_02825; GCA_001570385_03623; GCA_001570385_03624; GCA_001570385_03625; GCA_001570385_03745; GCA_001570385_03760; GCA_001570385_04186; GCA_001570385_04228; GCA_001570385_04545; GCA_001570385_04546; GCA_001570385_04547; GCA_001570385_04948; GCA_001570385_05272; GCA_001570385_06112; GCA_001570385_06210; GCA_001570385_06520; GCA_001570385_06524; GCA_001570385_06525; GCA_001570385_06563; GCA_001570385_06753; GCA_001570385_06771; GCA_001570385_06867; GCA_001570385_07261; GCA_001570385_07369; GCA_001570385_07945; GCA_001570385_08128; GCA_001570385_08459
Bacterial regulatory helix-turn-helix protein, lysR family: GCA_001570385_00325; GCA_001570385_00558; GCA_001570385_00559; GCA_001570385_00827; GCA_001570385_01116; GCA_001570385_01222; GCA_001570385_01307; GCA_001570385_01350; GCA_001570385_01351; GCA_001570385_01352; GCA_001570385_01684; GCA_001570385_02004; GCA_001570385_02019; GCA_001570385_02281; GCA_001570385_02345; GCA_001570385_02611; GCA_001570385_02612; GCA_001570385_03745; GCA_001570385_04186; GCA_001570385_04948; GCA_001570385_06112; GCA_001570385_06210; GCA_001570385_06563; GCA_001570385_06771; GCA_001570385_06867; GCA_001570385_07261; GCA_001570385_07945; GCA_001570385_08128; GCA_001570385_08459
Bacterial regulatory helix-turn-helix protein, lysR family: GCA_001570385_00325; GCA_001570385_00827; GCA_001570385_01116; GCA_001570385_01222; GCA_001570385_01307; GCA_001570385_01684; GCA_001570385_02004; GCA_001570385_02019; GCA_001570385_02281; GCA_001570385_02345; GCA_001570385_03745; GCA_001570385_04186; GCA_001570385_04948; GCA_001570385_06112; GCA_001570385_06210; GCA_001570385_06563; GCA_001570385_06771; GCA_001570385_06867; GCA_001570385_07261; GCA_001570385_07945; GCA_001570385_08128; GCA_001570385_08459
Bacterial regulatory helix-turn-helix protein, lysR family: GCA_001570385_00827; GCA_001570385_01307; GCA_001570385_01684; GCA_001570385_02004; GCA_001570385_02019; GCA_001570385_02281; GCA_001570385_02345; GCA_001570385_03745; GCA_001570385_04948; GCA_001570385_06210; GCA_001570385_06563; GCA_001570385_06771; GCA_001570385_07261; GCA_001570385_08128; GCA_001570385_08459
Bacterial regulatory helix-turn-helix protein, lysR family: GCA_001570385_01307; GCA_001570385_02281; GCA_001570385_03745; GCA_001570385_06771; GCA_001570385_08128
Bacterial regulatory helix-turn-helix protein, lysR family: GCA_001570385_01684; GCA_001570385_02004; GCA_001570385_02345; GCA_001570385_04948; GCA_001570385_06210; GCA_001570385_08459
Bacterial regulatory helix-turn-helix protein, lysR family: GCA_001570385_00325; GCA_001570385_01116; GCA_001570385_01222; GCA_001570385_04186; GCA_001570385_06112; GCA_001570385_06867; GCA_001570385_07945
Mostly uncharacterized, incl. Pentapeptide repeats (8 copies), and POT family: GCA_001570385_01145; GCA_001570385_02338; GCA_001570385_02340; GCA_001570385_02460; GCA_001570385_02824; GCA_001570385_02825; GCA_001570385_03623; GCA_001570385_03624; GCA_001570385_03625; GCA_001570385_03760; GCA_001570385_04228; GCA_001570385_04545; GCA_001570385_04546; GCA_001570385_04547; GCA_001570385_05272; GCA_001570385_06753; GCA_001570385_07369
Mixed, incl. POT family, and Putative adhesin: GCA_001570385_02824; GCA_001570385_02825; GCA_001570385_04545; GCA_001570385_04546; GCA_001570385_04547
Mixed, incl. Response to lipid, and Oxidoreductase activity, acting on paired donors, with incorporation or reduction of molecular oxygen, NAD(P)H as one donor, and incorporation of two atoms of oxygen into one donor: GCA_001570385_08488; GCA_001570385_08489; GCA_001570385_08490; GCA_001570385_08491; GCA_001570385_08492
Mixed, incl. Pentapeptide repeats (8 copies), and Pentapeptide repeats (9 copies): GCA_001570385_01145; GCA_001570385_02338; GCA_001570385_02340; GCA_001570385_03623; GCA_001570385_03624; GCA_001570385_03625; GCA_001570385_05272; GCA_001570385_07369
Mixed, incl. Bacterial transcriptional regulator, and Hydantoinase/oxoprolinase: GCA_001570385_00363; GCA_001570385_00628; GCA_001570385_00629; GCA_001570385_00630; GCA_001570385_01731; GCA_001570385_02018; GCA_001570385_02076; GCA_001570385_02077; GCA_001570385_02695; GCA_001570385_03072; GCA_001570385_03073; GCA_001570385_03074; GCA_001570385_03075; GCA_001570385_03863; GCA_001570385_03867; GCA_001570385_04223; GCA_001570385_04362; GCA_001570385_04363; GCA_001570385_04364; GCA_001570385_04649; GCA_001570385_04650; GCA_001570385_04651; GCA_001570385_04792; GCA_001570385_04793; GCA_001570385_04794; GCA_001570385_04795; GCA_001570385_04796; GCA_001570385_04860; GCA_001570385_04893; GCA_001570385_04894; GCA_001570385_04895; GCA_001570385_04900; GCA_001570385_05180; GCA_001570385_05181; GCA_001570385_05182; GCA_001570385_05184; GCA_001570385_05185; GCA_001570385_05186; GCA_001570385_05976; GCA_001570385_06043; GCA_001570385_06103; GCA_001570385_06104; GCA_001570385_06349; GCA_001570385_06350; GCA_001570385_06351; GCA_001570385_06352; GCA_001570385_06353; GCA_001570385_06616; GCA_001570385_06726; GCA_001570385_07790; GCA_001570385_07968; GCA_001570385_08493
Mixed, incl. Bacterial transcriptional regulator, and Hydantoinase/oxoprolinase: GCA_001570385_00363; GCA_001570385_00628; GCA_001570385_00629; GCA_001570385_00630; GCA_001570385_01731; GCA_001570385_02018; GCA_001570385_02076; GCA_001570385_02077; GCA_001570385_02695; GCA_001570385_03072; GCA_001570385_03073; GCA_001570385_03074; GCA_001570385_03075; GCA_001570385_03863; GCA_001570385_03867; GCA_001570385_04223; GCA_001570385_04362; GCA_001570385_04363; GCA_001570385_04364; GCA_001570385_04649; GCA_001570385_04650; GCA_001570385_04651; GCA_001570385_04792; GCA_001570385_04793; GCA_001570385_04794; GCA_001570385_04795; GCA_001570385_04796; GCA_001570385_04860; GCA_001570385_04893; GCA_001570385_04894; GCA_001570385_04895; GCA_001570385_04900; GCA_001570385_05186; GCA_001570385_05976; GCA_001570385_06043; GCA_001570385_06103; GCA_001570385_06104; GCA_001570385_06349; GCA_001570385_06350; GCA_001570385_06351; GCA_001570385_06352; GCA_001570385_06353; GCA_001570385_06616; GCA_001570385_06726; GCA_001570385_07790; GCA_001570385_07968; GCA_001570385_08493
Mixed, incl. Bacterial transcriptional regulator, and Hydantoinase/oxoprolinase: GCA_001570385_00363; GCA_001570385_00630; GCA_001570385_01731; GCA_001570385_02018; GCA_001570385_02076; GCA_001570385_02077; GCA_001570385_02695; GCA_001570385_03074; GCA_001570385_03075; GCA_001570385_03863; GCA_001570385_03867; GCA_001570385_04223; GCA_001570385_04362; GCA_001570385_04363; GCA_001570385_04364; GCA_001570385_04649; GCA_001570385_04650; GCA_001570385_04651; GCA_001570385_04792; GCA_001570385_04793; GCA_001570385_04794; GCA_001570385_04795; GCA_001570385_04796; GCA_001570385_04860; GCA_001570385_04893; GCA_001570385_04894; GCA_001570385_04895; GCA_001570385_04900; GCA_001570385_05186; GCA_001570385_05976; GCA_001570385_06043; GCA_001570385_06103; GCA_001570385_06349; GCA_001570385_06350; GCA_001570385_06351; GCA_001570385_06352; GCA_001570385_06353; GCA_001570385_06616; GCA_001570385_06726; GCA_001570385_07790; GCA_001570385_07968; GCA_001570385_08493
